Organism: Gracilimonas mengyeensis. Proteins placed by automatic annotation (unreviewed entries).

Sub-pathway: chorismate from D-erythrose 4-phosphate and phosphoenolpyruvate
Step 1 of 7: 3-deoxy-7-phosphoheptulonate synthase (EC 2.5.1.54). Genes: SAMN06265219_10228 (A0A521B5D0)
  D-erythrose 4-phosphate + phosphoenolpyruvate + H2O = 7-phospho-2-dehydro-3-deoxy-D-arabino-heptonate + phosphate [RHEA:14717]
Step 3 of 7: 3-dehydroquinate dehydratase (EC 4.2.1.10). Genes: aroQ (SAMN06265219_105149, A0A521CH68)
  3-dehydroquinate = 3-dehydroshikimate + H2O [RHEA:21096]
Step 4 of 7: shikimate dehydrogenase (NADP(+)) (EC 1.1.1.25). Genes: aroE (SAMN06265219_101222, A0A521ALF8)
  shikimate + NADP(+) = 3-dehydroshikimate + NADPH + H(+) [RHEA:17737]
Step 5 of 7: shikimate kinase (EC 2.7.1.71). Genes: aroK (SAMN06265219_104161, A0A521C4P5)
  shikimate + ATP = 3-phosphoshikimate + ADP + H(+) [RHEA:13121]
Step 6 of 7: 3-phosphoshikimate 1-carboxyvinyltransferase (EC 2.5.1.19). Genes: aroA (SAMN06265219_10223, A0A521B552)
  3-phosphoshikimate + phosphoenolpyruvate = 5-O-(1-carboxyvinyl)-3-phosphoshikimate + phosphate [RHEA:21256]
Step 7 of 7: chorismate synthase (EC 4.2.3.5). Genes: aroC (SAMN06265219_105165, A0A521CHD5)
  5-O-(1-carboxyvinyl)-3-phosphoshikimate = chorismate + phosphate [RHEA:21020]

Pathway: chorismate biosynthesis (metabolic intermediate biosynthesis) in Gracilimonas mengyeensis.
